2025493.29 (emmamglass/ProbioticsAndWomensHealth): Phenylalanine metabolism
Organism: Blautia hominis
11 reactions and 34 genes.
The model file names no subsystems; reactions are grouped by the subsystem or pathway that their identifiers have in BiGG, VMH, KEGG or MetaCyc, so a group may be only a fragment of its pathway.
The model names genes by KEGG entries, such as mdv:C5Q96_00430. These are probably homologs, not this organism's own genes.

reaction | equation | compartment | EC | gene rule | PMID
Phenylalanine Transaminase | Phenylpyruvate + L-Glutamate ⇌ L-Phenylalanine + 2-Oxoglutarate | cytosol | 2.6.1.1, 2.6.1.5, 2.6.1.57 | mdv:C5Q96_00430 or bpro:PMF13cell1_00807 or bpro:PMF13cell1_01210 | -
Phenylpropanoate:NAD+ delta2-oxidoreductase | (E)-Cinnamate + NADH + H+ ⇌ Phenylpropanoate + NAD | cytosol | 1.3.1.31 | rix:RO1_35990 or tep:TepRe1_1798 or bpro:PMF13cell1_04705 or nth:Nther_1022 or twi:Thewi_0323 or byl:A4V09_01960 or bpro:PMF13cell1_00189 or bpro:PMF13cell1_03596 | -
2-phenylacetamide amidohydrolase | 2-Phenylacetamide + H2O + H+ ⇌ PACT + NH3 | cytosol | 3.5.1.4 | vei:Veis_0353 or lagg:B0E33_10030 or byl:A4V09_07510 or bpro:PMF13cell1_01233 | -
Phenylacetate-Coa Ligase | ATP + CoA + PACT → Phenylacetyl-CoA + PPi + AMP + 2 H+ | cytosol | 6.2.1.30 | dwd:DSCW_47150 or dalk:DSCA_28400 or bpro:PMF13cell1_01790 or dba:Dbac_1405 or byl:A4V09_03485 | -
Phenylacetyl-Coa:Oxygen Oxidoreductase (1,2-Epoxidizing) | NADPH + O2 + H+ + Phenylacetyl-CoA → 2-(1,2-Epoxy-1,2-dihydrophenyl)acetyl-CoA + H2O + NADP | cytosol | 1.14.13.149 | ccro:CMC5_083220 | -
R09840 | H2O + Phenylacetyl-CoA → 2-phenylacetate + CoA + H+ | cytosol | 3.1.2.- | amic:Ami3637_14460 | -
2-hydroxy-6-ketononotrienedioate hydrolase | 2-Hydroxy-6-ketononatrienedioate + H2O → Oxopent-4-enoate + H+ + Fumarate | cytosol | 3.7.1.-, 3.7.1.14 | nga:Ngar_c35080 or bmyo:BG05_2581 or bww:bwei_1512 | -
2-Hydroxy-6-Oxonona-2,4-Diene-1,9-Dioate Succinylhydrolase | 2-Hydroxy-6-oxonona-2,4-diene-1,9-dioate + H2O → Succinate + H+ + Oxopent-4-enoate | cytosol | 3.7.1.-, 3.7.1.14 | nga:Ngar_c35080 or bmyo:BG05_2581 or bww:bwei_1512 | -
N-Benzoylglycine amidohydrolase | Hippurate + H2O ⇌ Glycine + Benzoate | cytosol | 3.5.1.32 | ead:OV14_a0467 or rhr:CKA34_20960 or tci:A7K98_09140 or bapi:BBC0122_000760 or kro:BVG79_p1000007 or xyk:GT347_23265 | -
Caffeoyl-CoA O-methyltransferase | Caffeoyl-CoA + S-Adenosyl-L-methionine ⇌ Feruloyl-CoA + S-Adenosyl-homocysteine + H+ | cytosol | 2.1.1.104 | bce:BC4378 | -
Acetaldehyde Dehydrogenase (Acetylating) | NAD + CoA + Acetaldehyde ⇌ NADH + Acetyl-CoA + H+ | cytosol | 1.2.1.10 | bpro:PMF13cell1_00927 or bpro:PMF13cell1_04116 | -

Genes: mdv:C5Q96_00430, bpro:PMF13cell1_00807, bpro:PMF13cell1_01210, rix:RO1_35990, tep:TepRe1_1798, bpro:PMF13cell1_04705, nth:Nther_1022, twi:Thewi_0323, byl:A4V09_01960, bpro:PMF13cell1_00189, bpro:PMF13cell1_03596, vei:Veis_0353, lagg:B0E33_10030, byl:A4V09_07510, bpro:PMF13cell1_01233, nga:Ngar_c35080, bmyo:BG05_2581, bww:bwei_1512, dwd:DSCW_47150, dalk:DSCA_28400, bpro:PMF13cell1_01790, dba:Dbac_1405, byl:A4V09_03485, ead:OV14_a0467, rhr:CKA34_20960, tci:A7K98_09140, bapi:BBC0122_000760, kro:BVG79_p1000007, xyk:GT347_23265, bce:BC4378, ccro:CMC5_083220, bpro:PMF13cell1_00927, bpro:PMF13cell1_04116, amic:Ami3637_14460